AGORA2 Acaryochloris marina MBIC11017: Glutamate metabolism
Organism: Acaryochloris marina MBIC11017
7 reactions and 10 genes.

- D-Glutamate <-> L-glutamate in the cytosol. glutamate racemase (EC 5.1.1.3), encoded by Acaryochloris_marina_MBIC11017__.RAST.CDS.579.
- ATP + L-glutamate + Ammonium -> ADP + L-glutamine + proton + hydrogenphosphate in the cytosol. Glutamine Synthetase (EC 6.3.1.2), encoded by Acaryochloris_marina_MBIC11017__.RAST.CDS.311 or Acaryochloris_marina_MBIC11017__.RAST.CDS.1473.
- L-glutamine + Water -> L-glutamate + Ammonium in the cytosol. glutaminase (EC 1.4.1.13, 1.4.7.1, 3.5.1.2, 3.5.1.38, 4.3.3.6, 6.3.4.2, 6.3.5.2, 6.3.5.4, 6.3.5.5), encoded by Acaryochloris_marina_MBIC11017__.RAST.CDS.340 or Acaryochloris_marina_MBIC11017__.RAST.CDS.4908.
- L-glutamate + Water + Nicotinamide adenine dinucleotide phosphate <-> 2-Oxoglutarate + proton + Nicotinamide adenine dinucleotide phosphate - reduced + Ammonium in the cytosol. glutamate dehydrogenase (NADP) (EC 1.4.1.4), encoded by Acaryochloris_marina_MBIC11017__.RAST.CDS.3250.
- 2 L-glutamate + Nicotinamide adenine dinucleotide phosphate <-> 2-Oxoglutarate + L-glutamine + proton + Nicotinamide adenine dinucleotide phosphate - reduced in the cytosol. L-Glutamate:NADP+ oxidoreductase (transaminating) (EC 1.4.1.13), encoded by (Acaryochloris_marina_MBIC11017__.RAST.CDS.6369 or Acaryochloris_marina_MBIC11017__.RAST.CDS.3292) and Acaryochloris_marina_MBIC11017__.RAST.CDS.6358.
- 1-Pyrroline-5-carboxylate + 2 Water + Nicotinamide adenine dinucleotide -> L-glutamate + proton + Nicotinamide adenine dinucleotide - reduced in the cytosol. 1-pyrroline-5-carboxylate dehydrogenase (EC 1.5.1.12), encoded by Acaryochloris_marina_MBIC11017__.RAST.CDS.7360.
- L-Glutamate 5-semialdehyde + Water + Nicotinamide adenine dinucleotide -> L-glutamate + 2 proton + Nicotinamide adenine dinucleotide - reduced in the cytosol. 1-pyrroline-5-carboxylate dehydrogenase (EC 1.5.1.12), encoded by Acaryochloris_marina_MBIC11017__.RAST.CDS.7360.